Metabolic network misc_iNJ661m of Mycobacterium tuberculosis (strain ATCC 25618 / H37Rv): one group of reactions.

- Succinylglutamic semialdehyde dehydrogenase (SGSAD): NAD(+) + N-succinyl-L-glutamate 5-semialdehyde + H2O => NADH + N-succinyl-L-glutamate + 2 H(+) [cytoplasm]
- Succinate-semialdehyde dehydrogenase (NAD) (SSALx): NAD(+) + succinate semialdehyde + H2O => NADH + 2 H(+) + succinate [cytoplasm]. Genes: gabD1 and gabD2
- Succinate-semialdehyde dehydrogenase (NADP) (SSALy): NADP(+) + succinate semialdehyde + H2O => NADPH + 2 H(+) + succinate [cytoplasm]. Genes: (gabD1 and gabD2) or gabD1 or gabD2
- Glutamyl-tRNA reductase (GLUTRR): NADPH + L-Glutamyl-tRNA(Glu) => NADP(+) + (S)-4-amino-5-oxopentanoate + a tRNAglu [cytoplasm]. Genes: hemA
- Pyruvate dehydrogenase (lipoamide) (PDHa): (R)-lipoamide + pyruvate => CO2 + S-Acetyldihydrolipoamide [cytoplasm]. Genes: (bkdA and bkdB) or lpdC or Rv0843
- (ALDD19x): NAD(+) + 2-phenylacetaldehyde + H2O => NADH + 2 H(+) + 2-phenylacetate [cytoplasm]. Genes: aldC
- Methylmalonate semialdehyde dehydrogenase (MMSAD1): CoA + NAD(+) + 2-methyl-3-oxopropanoate => propanoyl-CoA + NADH + CO2 [cytoplasm]. Genes: mmsA
- Methylmalonate-semialdehyde dehydrogenase (propanol) (MMSAD2): CoA + NAD(+) + propanal => propanoyl-CoA + NADH + H(+) [cytoplasm]. Genes: mmsA
- Methylmalonate-semialdehyde dehydrogenase (malonic semialdehyde) (MMSAD3): CoA + NAD(+) + 3-oxopropanoate => acetyl-CoA + NADH + CO2 [cytoplasm]. Genes: mmsA
- Pyruvate dehydrogenase (PDH): CoA + NAD(+) + pyruvate => acetyl-CoA + NADH + CO2 [cytoplasm]. Genes: (lpdC and aceE and dlaT) or (Rv0843 and aceE and dlaT)
- ACALDi (ACALDi): CoA + NAD(+) + acetaldehyde => acetyl-CoA + NADH + H(+) [cytoplasm]. Genes: hsaG
- Glyceraldehyde-3-phosphate dehydrogenase (GAPD): (2R)-3-phospho-glyceroyl phosphate + NADH + 3 H(+) <=> NAD(+) + glyceraldehyde 3-phosphate + phosphate [cytoplasm]. Genes: gap
- N-acetyl-g-glutamyl-phosphate reductase (AGPR): N-acetyl-L-glutamate 5-semialdehyde + NADP(+) + phosphate <=> NADPH + N-acetyl-L-glutamyl 5-phosphate + H(+) [cytoplasm]. Genes: argC
- Aldehyde dehydrogenase formaldehyde NAD (ALDD1): formaldehyde + NAD(+) + H2O => NADH + 2 H(+) + formate [cytoplasm]. Genes: adhC or Rv1895 or mscR
- Aldehyde dehydrogenase (acetaldehyde, NAD) (ALDD2x): NAD(+) + acetaldehyde + H2O => NADH + 2 H(+) + acetate [cytoplasm]. Genes: (aldA and pcd) or Rv0147
- Aspartate-semialdehyde dehydrogenase (ASAD): 4-phospho-L-aspartate + NADPH + H(+) <=> NADP(+) + L-aspartate 4-semialdehyde + phosphate [cytoplasm]. Genes: asd
- Betaine-aldehyde dehydrogenase (BETALDHx): NAD(+) + betaine aldehyde + H2O => NADH + 2 H(+) + glycine betaine [cytoplasm]
- Erythrose 4-phosphate dehydrogenase (E4PD): NADH + 4-phospho-D-erythronate + 2 H(+) <=> NAD(+) + D-erythrose 4-phosphate + H2O [cytoplasm]
- Glutamate-5-semialdehyde dehydrogenase (G5SD): L-glutamyl 5-phosphate + NADPH + H(+) => L-glutamate 5-semialdehyde + NADP(+) + phosphate [cytoplasm]. Genes: proA
- Glutamate 5 semialdehyde dehydrogenase (G5SD2): NADH + L-glutamyl 5-phosphate + H(+) => L-glutamate 5-semialdehyde + NAD(+) + phosphate [cytoplasm]. Genes: proA

Group: Oxidoreductases: acting on the aldehyde or oxo group of donors (EC 1.2)
